A KEGG organism pathway
Organism: Haloprofundus sp. MHR1 (Prokaryotes > Archaea > Methanobacteriota > Haloprofundus)
Projected from a reference pathway through KEGG orthologs, so not all of it need apply to this organism.

Reactions
- Daidzin => Daidzein. Daidzin + H2O <=> Daidzein + beta-D-Glucose (R13051, EC 3.2.1.21). Catalysed by beta-glucosidase: FCF25_05110.
- Genistin => Genistein. Genistin + H2O <=> Genistein + beta-D-Glucose (R13052, EC 3.2.1.21). Catalysed by beta-glucosidase: FCF25_05110.
- Isoquercitrin => Quercetin. Isoquercitrin + H2O <=> Quercetin + beta-D-Glucose (R13065, EC 3.2.1.21). Catalysed by beta-glucosidase: FCF25_05110.
- Naringenin 7-O-beta-D-glucoside => Naringenin. Naringenin 7-O-beta-D-glucoside + H2O <=> Naringenin + beta-D-Glucose (R13081, EC 3.2.1.21). Catalysed by beta-glucosidase: FCF25_05110.

This pathway is Degradation of flavonoids - Haloprofundus sp. MHR1.
KEGG pathway halm00946
Class: Metabolism > Biosynthesis of other secondary metabolites
